# Butanoate metabolism - Vitis riparia (riverbank grape)
KEGG pathway vri00650
Organism: Vitis riparia (riverbank grape) (Eukaryotes > Plants > Eudicots > Grape family)
Derived from the reference map by orthology, which does not show that the pathway is active here.
Class: Metabolism > Carbohydrate metabolism

GABA (gamma-Aminobutyrate) shunt (module M00027, complete in this genome)
(1) L-Glutamate => 4-Aminobutanoate. L-Glutamate <=> 4-Aminobutanoate + CO2 (R00261, EC 4.1.1.15). Catalysed by glutamate decarboxylase: 117904515, 117904608, 117912794, 117924911, 117934285.
(2) 4-Aminobutanoate <=> Succinate semialdehyde. 4-Aminobutanoate + Pyruvate <=> Succinate semialdehyde + L-Alanine (R10178, EC 2.6.1.96). Catalysed by 4-aminobutyrate---pyruvate transaminase: 117911379, 117911889.
(3) Succinate semialdehyde => Succinate. Succinate semialdehyde + NAD+ + H2O <=> Succinate + NADH + H+ (R00713, EC 1.2.1.24). Catalysed by succinate-semialdehyde dehydrogenase, mitochondrial: 117909618, 117909619, 117909620.

Ketone body biosynthesis, acetyl-CoA => acetoacetate/3-hydroxybutyrate/acetone (module M00088, partly present)
(1) Acetyl-CoA <=> Acetoacetyl-CoA. 2 Acetyl-CoA <=> CoA + Acetoacetyl-CoA (R00238, EC 2.3.1.9). Catalysed by acetyl-CoA C-acetyltransferase: 117923516, 117927036.
(2) Acetoacetyl-CoA + Acetyl-CoA => (S)-3-Hydroxy-3-methylglutaryl-CoA. (S)-3-Hydroxy-3-methylglutaryl-CoA + CoA <=> Acetyl-CoA + H2O + Acetoacetyl-CoA (R01978, EC 2.3.3.10). Catalysed by hydroxymethylglutaryl-CoA synthase: 117929640, 117933313, 117933317.
(3) (S)-3-Hydroxy-3-methylglutaryl-CoA => Acetoacetate + Acetyl-CoA. (S)-3-Hydroxy-3-methylglutaryl-CoA <=> Acetyl-CoA + Acetoacetate (R01360, EC 4.1.3.4). Catalysed by hydroxymethylglutaryl-CoA lyase: 117916240, 117921012.
(4) Acetoacetate <=> (R)-3-Hydroxybutanoate. Reaction R01361. No gene is listed for this step.
(5) From the product of step 3: Acetoacetate => Acetone. Reaction R01366. No gene is listed for this step.

Further reactions
- Pyruvate => (S)-2-Acetolactate. (S)-2-Acetolactate + CO2 <=> 2 Pyruvate (R00226, EC 2.2.1.6). Catalysed by acetolactate synthase I/II/III large subunit: 117905184, 117930738, 117933282; acetolactate synthase I/III small subunit: 117914636, 117917456.
- Butanoic acid => Butanoyl-CoA. ATP + Butanoic acid + CoA <=> AMP + Diphosphate + Butanoyl-CoA (R01176, EC 6.2.1.2). Catalysed by acetate/butyrate---CoA ligase: 117913811, 117914672.
- Crotonoyl-CoA <=> (S)-3-Hydroxybutanoyl-CoA. (S)-3-Hydroxybutanoyl-CoA <=> Crotonoyl-CoA + H2O (R03026, EC 4.2.1.17). Catalysed by enoyl-CoA hydratase: 117915335.
- (S)-3-Hydroxybutanoyl-CoA <=> Acetoacetyl-CoA. (S)-3-Hydroxybutanoyl-CoA + NADP+ <=> Acetoacetyl-CoA + NADPH + H+ (R01976, EC 1.1.1.157). Catalysed by 3-hydroxybutyryl-CoA dehydrogenase: 117909598.
- 2-Oxoglutarate => 2-Hydroxyglutarate. 2-Hydroxyglutarate + FAD <=> 2-Oxoglutarate + FADH2 (R03534, EC 1.1.99.2). Catalysed by 2-hydroxyglutarate dehydrogenase: 117919654.
- 4-Hydroxybutanoic acid <=> Succinate semialdehyde. 4-Hydroxybutanoic acid + NADP+ <=> Succinate semialdehyde + H+ + NADPH (R09281, EC 1.1.1.-). Catalysed by glyoxylate/succinic semialdehyde reductase: 117919054, 117919102, 117921466.

Compounds on the reference map, across all species
Pyruvate; Acetyl-CoA; L-Glutamate; 2-Oxoglutarate; Succinate; Succinyl-CoA; Fumarate; Methanol; Butanoyl-CoA; Acetoacetate; Acetone; Succinate semialdehyde; Butanoic acid; Acetoacetyl-CoA; 4-Aminobutanoate; (S)-3-Hydroxy-3-methylglutaryl-CoA; (R)-Malate; Diacetyl; (R)-Acetoin; Crotonoyl-CoA; 4-Hydroxybutanoic acid; (R)-3-Hydroxybutanoate; (S)-3-Hydroxybutanoyl-CoA; Maleic acid; Butanal; (S)-Acetoin; Propan-2-ol; Vinylacetyl-CoA; Glutaconyl-1-CoA; Butanoylphosphate; 2-Hydroxyglutarate; (R,R)-Butane-2,3-diol; (S,S)-Butane-2,3-diol; 2-Hydroxyglutaryl-CoA; (R)-3-Hydroxybutanoyl-CoA; (R)-3-((R)-3-Hydroxybutanoyloxy)butanoate; (S)-2-Acetolactate; 1-Butanol; Poly-beta-hydroxybutyrate; 3-Butynoate; 3-Butyn-1-al; 3-Butyn-1-ol; 4-Hydroxybutyryl-CoA; Methyl acetate; meso-2,3-Butanediol; Propane; Butane

Modules complete in this genome
- GABA (gamma-Aminobutyrate) shunt (M00027)

Related pathways
- Glycolysis / Gluconeogenesis; Citrate cycle (TCA cycle); Alanine, aspartate and glutamate metabolism; Arginine and proline metabolism; Pyruvate metabolism; Vitamin B6 metabolism
